Organism: Citrobacter telavivensis. Proteins placed by automatic annotation (unreviewed entries).

Member: tRNA (guanine(46)-N(7))-methyltransferase (EC 2.1.1.33). Genes: trmB (GBB84_09590, A0A6L5E904)
  guanosine(46) in tRNA + S-adenosyl-L-methionine = N(7)-methylguanosine(46) in tRNA + S-adenosyl-L-homocysteine [RHEA:42708]

Pathway: N(7)-methylguanine-tRNA biosynthesis (trna modification) in Citrobacter telavivensis.
